Organism: [Clostridium] fimetarium. Proteins placed by automatic annotation (unreviewed entries).

Sub-pathway: iminoaspartate from L-aspartate (oxidase route)
Step 1 of 1: L-aspartate oxidase (EC 1.4.3.16). Genes: SAMN05421659_101471 (A0A1I0MGT0)
  L-aspartate + O2 = iminosuccinate + H2O2 [RHEA:25876]

Sub-pathway: nicotinate D-ribonucleotide from nicotinate
Step 1 of 1: nicotinate phosphoribosyltransferase (EC 6.3.4.21). Genes: SAMN05421659_10498 (A0A1I0P223)
  5-phospho-alpha-D-ribose 1-diphosphate + nicotinate + ATP + H2O = nicotinate beta-D-ribonucleotide + ADP + phosphate + diphosphate [RHEA:36163]

Sub-pathway: quinolinate from iminoaspartate
Step 1 of 1: quinolinate synthase (EC 2.5.1.72). Genes: SAMN05421659_101470 (A0A1I0MEW3)
  iminosuccinate + dihydroxyacetone phosphate = quinolinate + phosphate + 2 H2O + H(+) [RHEA:25888]

Sub-pathway: nicotinate D-ribonucleotide from quinolinate
Step 1 of 1: nicotinate-nucleotide diphosphorylase (carboxylating) (EC 2.4.2.19). Genes: SAMN05421659_101472 (A0A1I0MG97)
  nicotinate beta-D-ribonucleotide + CO2 + diphosphate = quinolinate + 5-phospho-alpha-D-ribose 1-diphosphate + 2 H(+) [RHEA:12733]

Sub-pathway: deamido-NAD(+) from nicotinate D-ribonucleotide
Step 1 of 1: nicotinate-nucleotide adenylyltransferase (EC 2.7.7.18). Genes: nadD (SAMN05421659_12169, A0A1I0RRS9)
  nicotinate beta-D-ribonucleotide + ATP + H(+) = deamido-NAD(+) + diphosphate [RHEA:22860]

Sub-pathway: NAD(+) from deamido-NAD(+) (L-Gln route)
Step 1 of 1: NAD(+) synthase (glutamine-hydrolyzing) (EC 6.3.5.1). Genes: nadE (SAMN05421659_13010, A0A1I0RXC8)
  deamido-NAD(+) + L-glutamine + ATP + H2O = L-glutamate + AMP + diphosphate + NAD(+) + H(+) [RHEA:24384]

Pathway: NAD(+) biosynthesis (cofactor biosynthesis) in [Clostridium] fimetarium.
